Isopentenyl diphosphate biosynthesis via DXP pathway in Caldisericum exile AZM16c01

Class: Isoprenoid biosynthesis. Proteins placed by automatic annotation (unreviewed entries).

Sub-pathway: isopentenyl diphosphate from 1-deoxy-D-xylulose 5-phosphate
Step 1 of 6: 1-deoxy-D-xylulose-5-phosphate reductoisomerase (EC 1.1.1.267). Genes: dxr (CSE_08100, A0A7U6GEK5)
  2-C-methyl-D-erythritol 4-phosphate + NADP(+) = 1-deoxy-D-xylulose 5-phosphate + NADPH + H(+) [RHEA:13717]
Step 2 of 6: 2-C-methyl-D-erythritol 4-phosphate cytidylyltransferase (EC 2.7.7.60). Genes: ispD (CSE_12440, A0A7U6GFC8)
  2-C-methyl-D-erythritol 4-phosphate + CTP + H(+) = 4-CDP-2-C-methyl-D-erythritol + diphosphate [RHEA:13429]
Step 3 of 6: 4-(cytidine 5'-diphospho)-2-C-methyl-D-erythritol kinase (EC 2.7.1.148). Genes: ispE (CSE_13580, A0A7U6JGB1)
  4-CDP-2-C-methyl-D-erythritol + ATP = 4-CDP-2-C-methyl-D-erythritol 2-phosphate + ADP + H(+) [RHEA:18437]
Step 4 of 6: 2-C-methyl-D-erythritol 2,4-cyclodiphosphate synthase (EC 4.6.1.12). Genes: ispF (CSE_12430, A0A7U6GFC7)
  4-CDP-2-C-methyl-D-erythritol 2-phosphate = 2-C-methyl-D-erythritol 2,4-cyclic diphosphate + CMP [RHEA:23864]
Step 5 of 6: (E)-4-hydroxy-3-methylbut-2-enyl-diphosphate synthase (flavodoxin) (EC 1.17.7.3). Genes: ispG (CSE_08120, A0A7U6GEK0)
  (2E)-4-hydroxy-3-methylbut-2-enyl diphosphate + oxidized [flavodoxin] + H2O + 2 H(+) = 2-C-methyl-D-erythritol 2,4-cyclic diphosphate + reduced [flavodoxin] [RHEA:43604]
Step 6 of 6: 4-hydroxy-3-methylbut-2-enyl diphosphate reductase (EC 1.17.7.4). Genes: ispH (CSE_04400, A0A7U6GDW8)
  dimethylallyl diphosphate + 2 oxidized [2Fe-2S]-[ferredoxin] + H2O = (2E)-4-hydroxy-3-methylbut-2-enyl diphosphate + 2 reduced [2Fe-2S]-[ferredoxin] + 2 H(+) [RHEA:24825]
  isopentenyl diphosphate + 2 oxidized [2Fe-2S]-[ferredoxin] + H2O = (2E)-4-hydroxy-3-methylbut-2-enyl diphosphate + 2 reduced [2Fe-2S]-[ferredoxin] + 2 H(+) [RHEA:24488]
